Glycerophospholipid metabolism in Prevotella nanceiensis DSM 19126
Subsystem of AGORA2 Prevotella nanceiensis DSM 19126, a genome-scale metabolic model of Prevotella nanceiensis DSM 19126, version 2.01. It holds 110 reactions and 15 genes.
Reactions are grouped by the subsystem they have in other AGORA2 strains.

reaction | equation | compartment | EC | gene rule | PMID
AGPAT120: 1-tetradecanoyl-sn-glycerol 3-phosphate O-acyltransferase (n-C12:0) | 1-acyl-sn-glycerol 3-phosphate(2-) + Dodecanoyl-ACP (n-C12:0ACP) -> acyl carrier protein + 1,2-didodecanoyl-sn-glycerol 3-phosphate | cytoplasm | 2.3.1.51 | g.29667.CDS.1462 | -
2MBCOATA: 2-methylbutanoyl-CoA[acyl-carrier-protein] transferase | 2-methylbutanoyl-CoA(4-) + acyl carrier protein <-> 2-methylbutanoyl-ACP,2-methylbutyryl-ACP + CoA | cytoplasm | 2.3.1.180 | g.29667.CDS.274 | -
AIHPDCOATA: 14-methyl-hexa-decanoyl-ACP[acyl-carrier-protein] transferase | 14-methyl-hexa-decanoyl-ACP + CoA <-> acyl carrier protein + fa12coa,Anteiso-C17:0 CoA Anteisoheptadecanoyl-CoA | cytoplasm | 2.3.1.180 | g.29667.CDS.274 | -
AIPDCOATA: 12-methyl-tetra-decanoyl-ACP[acyl-carrier-protein] transferase | 12-methyl-tetra-decanoyl-ACP + CoA <-> acyl carrier protein + fa4coa,Anteiso-C15:0 CoA Anteisopentadecanoyl-CoA | cytoplasm | 2.3.1.180 | g.29667.CDS.274 | -
IBCOATA: 2-methylpropionyl-CoA[acyl-carrier-protein] transferase | acyl carrier protein + isobutyryl-CoA(4-) <-> 2-methylpropionyl-ACP,isobutyryl-ACP + CoA | cytoplasm | 2.3.1.180 | g.29667.CDS.274 | -
IHDCOATA: 14-methyl-pentadecanoyl-ACP[acyl-carrier-protein] transferase | 14-methyl-pentadecanoyl-ACP + CoA <-> acyl carrier protein + fa6coa,Iso-C16:0 CoA Isohexadecanoyl-CoA | cytoplasm | 2.3.1.180 | g.29667.CDS.274 | -
IHPDCOATA: 15-methyl-hexa-decanoyl-ACP[acyl-carrier-protein] transferase | 15-methyl-hexa-decanoyl-ACP + CoA <-> acyl carrier protein + fa11coa, Iso-C17:0 CoA Isoheptadecanoyl-CoA | cytoplasm | 2.3.1.180 | g.29667.CDS.274 | -
IPDCOATA: 13-methyl-tetra-decanoyl-ACP[acyl-carrier-protein] transferase | 13-methyl-tetra-decanoyl-ACP + CoA <-> acyl carrier protein + fa3coa,Iso-C15:0 CoA Isopentadecanoyl-CoA | cytoplasm | 2.3.1.180 | g.29667.CDS.274 | -
ITDCOATA: 12-methyl-tridecanoyl-ACP[acyl-carrier-protein] transferase | 12-methyl-tridecanoyl-ACP + CoA <-> acyl carrier protein + fa1coa,Iso-C14:0 CoA Isotetradecanoyl-CoA | cytoplasm | 2.3.1.180 | g.29667.CDS.274 | -
IVCOATA: 3-methylbutanoyl-CoA[acyl-carrier-protein] transferase | acyl carrier protein + Isovaleryl-CoA <-> 3-methylbutanoyl-ACP,isovaleryl-ACP + CoA | cytoplasm | 2.3.1.180 | g.29667.CDS.274 | -
PMTCOATA: hexadecanoyl-ACP[acyl-carrier-protein] transferase | CoA + Palmitoyl-ACP (n-C16:0ACP) <-> acyl carrier protein + Palmitoyl-CoA (n-C16:0CoA) | cytoplasm | 2.3.1.180 | g.29667.CDS.274 | -
STCOATA: stearyl-ACP[acyl-carrier-protein] transferase | CoA + Octadecanoyl-ACP (n-C18:0ACP) <-> acyl carrier protein + Stearoyl-CoA (n-C18:0CoA) | cytoplasm | 2.3.1.180 | g.29667.CDS.274 | -
TDCOATA: tetradecanoyl-ACP[acyl-carrier-protein] transferase | CoA + Myristoyl-ACP (n-C14:0ACP) <-> acyl carrier protein + Tetradecanoyl-CoA (n-C14:0CoA) | cytoplasm | 2.3.1.180 | g.29667.CDS.274 | -
ACOAAGPAT140: myristoyl-1-acylglycerol-3-phosphate O-acyltransferase | 1-tetradecanoyl-sn-glycerol 3-phosphate + Tetradecanoyl-CoA (n-C14:0CoA) -> CoA + 1,2-ditetradecanoyl-sn-glycerol 3-phosphate | cytoplasm | 2.3.1.51 | g.29667.CDS.1462 | -
DASYN140: CDP-diacylglycerol synthetase (n-C14:0) | CTP + H+ + 1,2-ditetradecanoyl-sn-glycerol 3-phosphate -> CDP-1,2-ditetradecanoylglycerol + Diphosphate | cytoplasm | 2.7.7.41 | g.29667.CDS.998 | -
PGSA140: Phosphatidylglycerol synthase (n-C14:0) | CDP-1,2-ditetradecanoylglycerol + Glycerol 3-phosphate -> CMP + H+ + Phosphatidylglycerophosphate (ditetradecanoyl, n-C14:0) | cytoplasm | 2.7.8.5 | g.29667.CDS.1786 or g.29667.CDS.360 | -
PGPP140: phosphatidylglycerol phosphate phosphatase (n-C14:0) | H2O + Phosphatidylglycerophosphate (ditetradecanoyl, n-C14:0) -> Phosphatidylglycerol (ditetradecanoyl, n-C14:0) + phosphate | cytoplasm | 3.1.3.27 | g.29667.CDS.305 | -
CLPNS140: myristoyl-cardiolipin synthase | 2 Phosphatidylglycerol (ditetradecanoyl, n-C14:0) <-> cardiolipin (tetratetradecanoyl, n-C14:0) + Glycerol | cytoplasm | 2.7.8.- | g.29667.CDS.1461 or g.29667.CDS.689 | -
CLPNS160: palmitoyl-cardiolipin synthase | 2 Phosphatidylglycerol (dihexadecanoyl, n-C16:0) <-> cardiolipin (tetrahexadecanoyl, n-C16:0) + Glycerol | cytoplasm | 2.7.8.- | g.29667.CDS.1461 or g.29667.CDS.689 | -
CLPNS180: stearoyl-cardiolipin synthase | 2 Phosphatidylglycerol (dioctadecanoyl, n-C18:0) <-> cardiolipin (tetraoctadecanoyl, n-C18:0) + Glycerol | cytoplasm | 2.7.8.- | g.29667.CDS.1461 or g.29667.CDS.689 | -
CLPNSAI15: anteisopentadecanoyl-cardiolipin synthase | 2 Phosphatidylglycerol (12-methyl-tetradecanoyl, anteiso-C15) <-> cardiolipin (12-methyl-tetradecanoyl, anteiso-C15) + Glycerol | cytoplasm | 2.7.8.- | g.29667.CDS.1461 or g.29667.CDS.689 | -
CLPNSAI17: anteisoheptadecanoyl-cardiolipin synthase | 2 Phosphatidylglycerol (14-methyl-hexadecanoyl, anteiso-C17) <-> cardiolipin (14-methyl-hexadecanoyl, anteiso-C17) + Glycerol | cytoplasm | 2.7.8.- | g.29667.CDS.689 or g.29667.CDS.1461 | -
CLPNSI14: isotetradecanoyl-cardiolipin synthase | 2 Phosphatidylglycerol (12-methyltridecanoyl, iso-C14) <-> cardiolipin (12-methyl-tridecanoyl, iso-C14) + Glycerol | cytoplasm | 2.7.8.- | g.29667.CDS.1461 or g.29667.CDS.689 | -
CLPNSI15: isopentadecanoyl-cardiolipin synthase | 2 Phosphatidylglycerol (13-methyltetradecanoyl, iso-C15) <-> cardiolipin (13-methyl-tetradecanoyl, iso-C15) + Glycerol | cytoplasm | 2.7.8.- | g.29667.CDS.689 or g.29667.CDS.1461 | -
CLPNSI16: isohexadecanoyl-cardiolipin synthase | 2 Phosphatidylglycerol (14-methylpentadecanoyl, iso-C16) <-> cardiolipin (14-methyl-pentadecanoyl, iso-C16) + Glycerol | cytoplasm | 2.7.8.- | g.29667.CDS.689 or g.29667.CDS.1461 | -
CLPNSI17: isoheptadecanoyl-cardiolipin synthase | 2 Phosphatidylglycerol (15-methyl-hexadecanoyl, iso-C17) <-> cardiolipin (15-methyl-hexadecanoyl, iso-C17) + Glycerol | cytoplasm | 2.7.8.- | g.29667.CDS.689 or g.29667.CDS.1461 | -
GLYK: Glycerol Kinase | ATP + Glycerol -> ADP + Glycerol 3-phosphate + H+ | cytoplasm | 2.7.1.30 | - | -
G3PATAI17: anteisoheptadecanoyl-glycerol-3-phosphate O-acyltransferase | fa12coa,Anteiso-C17:0 CoA Anteisoheptadecanoyl-CoA + Glycerol 3-phosphate -> 1-anteisoheptadecanoyl-sn-glycerol 3-phosphate (14-methyl-hexadecanoyl, anteiso-C17) + CoA | cytoplasm | 2.3.1.15 | - | -
ACOAAGPATAI17: anteisoheptadecanoyl-1-acylglycerol-3-phosphate O-acyltransferase | 1-anteisoheptadecanoyl-sn-glycerol 3-phosphate (14-methyl-hexadecanoyl, anteiso-C17) + fa12coa,Anteiso-C17:0 CoA Anteisoheptadecanoyl-CoA -> CoA + 1,2-dianteisoheptadecanoyl-sn-glycerol 3-phosphate (14-methyl-hexadecanoyl, anteiso-C17) | cytoplasm | 2.3.1.51 | g.29667.CDS.1462 | -
DASYNAI17: anteisoheptadecanoyl-phosphatidate cytidylyltransferase | CTP + H+ + 1,2-dianteisoheptadecanoyl-sn-glycerol 3-phosphate (14-methyl-hexadecanoyl, anteiso-C17) -> CDP-1,2-dianteisoheptadecanoylglycerol (14-methyl-hexadecanoyl, anteiso-C17) + Diphosphate | cytoplasm | 2.7.7.41 | g.29667.CDS.998 | -
PGSAAI17: anteisoheptadecanoyl-CDPdiacylglycerolsn-glycerol-3-phosphate 3-phosphatidyltransferase | CDP-1,2-dianteisoheptadecanoylglycerol (14-methyl-hexadecanoyl, anteiso-C17) + Glycerol 3-phosphate -> CMP + H+ + Phosphatidylglycerophosphate (14-methyl-hexadecanoyl, anteiso-C17) | cytoplasm | 2.7.8.5 | g.29667.CDS.1786 or g.29667.CDS.360 | -
PGPPAI17: anteisoheptadecanoyl-Phosphatidylglycerophosphate phosphohydrolase | H2O + Phosphatidylglycerophosphate (14-methyl-hexadecanoyl, anteiso-C17) -> Phosphatidylglycerol (14-methyl-hexadecanoyl, anteiso-C17) + phosphate | cytoplasm | 3.1.3.27 | g.29667.CDS.305 | -
PSSAAI17: anteisoheptadecanoyl-CDPdiacylglycerol-serine O-phosphatidyltransferase | CDP-1,2-dianteisoheptadecanoylglycerol (14-methyl-hexadecanoyl, anteiso-C17) + L-serine -> CMP + H+ + Phosphatidylserine (14-methyl-hexadecanoyl, anteiso-C17) | cytoplasm | 2.7.8.8 | g.29667.CDS.991 | -
PSDAI17: anteisoheptadecanoyl-phosphatidylserine decarboxylase | H+ + Phosphatidylserine (14-methyl-hexadecanoyl, anteiso-C17) -> CO2 + Phosphatidylethanolamine (14-methyl-hexadecanoyl, anteiso-C17) | cytoplasm | 4.1.1.65 | g.29667.CDS.1846 | -
G3PATI17: isoheptadecanoyl-glycerol-3-phosphate O-acyltransferase | Glycerol 3-phosphate + fa11coa, Iso-C17:0 CoA Isoheptadecanoyl-CoA -> 1-isoheptadecanoyl-sn-glycerol 3-phosphate (15-methyl-hexadecanoyl, iso-C17) + CoA | cytoplasm | 2.3.1.15 | - | -
ACOAAGPATI17: isoheptadecanoyl-1-acylglycerol-3-phosphate O-acyltransferase | 1-isoheptadecanoyl-sn-glycerol 3-phosphate (15-methyl-hexadecanoyl, iso-C17) + fa11coa, Iso-C17:0 CoA Isoheptadecanoyl-CoA -> CoA + 1,2-diisoheptadecanoyl-sn-glycerol 3-phosphate (15-methyl-hexadecanoyl, iso-C17) | cytoplasm | 2.3.1.51 | g.29667.CDS.1462 | -
DASYNI17: isoheptadecanoyl-phosphatidate cytidylyltransferase | CTP + H+ + 1,2-diisoheptadecanoyl-sn-glycerol 3-phosphate (15-methyl-hexadecanoyl, iso-C17) -> CDP-1,2-diisoheptadecanoylglycerol (15-methyl-hexadecanoyl, iso-C17) + Diphosphate | cytoplasm | 2.7.7.41 | g.29667.CDS.998 | -
PGSAI17: isoheptadecanoyl-CDPdiacylglycerolsn-glycerol-3-phosphate 3-phosphatidyltransferase | CDP-1,2-diisoheptadecanoylglycerol (15-methyl-hexadecanoyl, iso-C17) + Glycerol 3-phosphate -> CMP + H+ + Phosphatidylglycerophosphate (15-methyl-hexadecanoyl, iso-C17) | cytoplasm | 2.7.8.5 | g.29667.CDS.1786 or g.29667.CDS.360 | -
PGPPI17: isoheptadecanoyl-Phosphatidylglycerophosphate phosphohydrolase | H2O + Phosphatidylglycerophosphate (15-methyl-hexadecanoyl, iso-C17) -> Phosphatidylglycerol (15-methyl-hexadecanoyl, iso-C17) + phosphate | cytoplasm | 3.1.3.27 | g.29667.CDS.305 | -
PSSAI17: isoheptadecanoyl-CDPdiacylglycerol-serine O-phosphatidyltransferase | CDP-1,2-diisoheptadecanoylglycerol (15-methyl-hexadecanoyl, iso-C17) + L-serine -> CMP + H+ + Phosphatidylserine (15-methyl-hexadecanoyl, iso-C17) | cytoplasm | 2.7.8.8 | g.29667.CDS.991 | -
PSDI17: isoheptadecanoyl-phosphatidylserine decarboxylase | H+ + Phosphatidylserine (15-methyl-hexadecanoyl, iso-C17) -> CO2 + Phosphatidylethanolamine (15-methyl-hexadecanoyl, iso-C17) | cytoplasm | 4.1.1.65 | g.29667.CDS.1846 | -
G3PCT: glycerol-3-phosphate cytidylyltransferase | CTP + Glycerol 3-phosphate + H+ -> CDPglycerol + Diphosphate | cytoplasm | 2.7.7.39 | g.29667.CDS.187 | -
G3PD1: Glycerol-3-Phosphate Dehydrogenase (NAD) | Glycerol 3-phosphate + NAD+ <-> Dihydroxyacetone phosphate + H+ + NADH | cytoplasm | 1.1.1.94 | g.29667.CDS.1902 or g.29667.CDS.1902 | -
ALKP: Alkaline Phosphatase | Dihydroxyacetone phosphate + H2O -> glycerone + phosphate | cytoplasm | 3.1.3.1 | g.29667.CDS.1346 or g.29667.CDS.247 | -
G3PD2: glycerol-3-phosphate dehydrogenase (NADP) | Glycerol 3-phosphate + NADP+ -> Dihydroxyacetone phosphate + H+ + NADPH | cytoplasm | 1.1.1.94 | g.29667.CDS.1902 or g.29667.CDS.1902 | -
PGSA120: Phosphatidylglycerol synthase (n-C12:0) | CDP-1,2-didodecanoylglycerol + Glycerol 3-phosphate -> CMP + H+ + Phosphatidylglycerophosphate (didodecanoyl, n-C12:0) | cytoplasm | 2.7.8.5 | g.29667.CDS.1786 or g.29667.CDS.360 | -
PGPP120: phosphatidylglycerol phosphate phosphatase (n-C14:0) | H2O + Phosphatidylglycerophosphate (didodecanoyl, n-C12:0) -> Phosphatidylglycerol (didodecanoyl, n-C12:0) + phosphate | cytoplasm | 3.1.3.27 | g.29667.CDS.305 | -
PGSA141: Phosphatidylglycerol synthase (n-C14:1) | CDP-1,2-ditetradec-7-enoylglycerol + Glycerol 3-phosphate -> CMP + H+ + Phosphatidylglycerophosphate (ditetradec-7-enoyl, n-C14:1) | cytoplasm | 2.7.8.5 | g.29667.CDS.360 or g.29667.CDS.1786 | -
PGPP141: phosphatidylglycerol phosphate phosphatase (n-C14:1) | H2O + Phosphatidylglycerophosphate (ditetradec-7-enoyl, n-C14:1) -> Phosphatidylglycerol (ditetradec-7-enoyl, n-C14:1) + phosphate | cytoplasm | 3.1.3.27 | g.29667.CDS.305 | -
PGSA160: Phosphatidylglycerol synthase (n-C16:0) | CDP-1,2-dihexadecanoylglycerol + Glycerol 3-phosphate -> CMP + H+ + Phosphatidylglycerophosphate (dihexadecanoyl, n-C16:0) | cytoplasm | 2.7.8.5 | g.29667.CDS.360 or g.29667.CDS.1786 | -
PGPP160: phosphatidylglycerol phosphate phosphatase (n-C16:0) | H2O + Phosphatidylglycerophosphate (dihexadecanoyl, n-C16:0) -> Phosphatidylglycerol (dihexadecanoyl, n-C16:0) + phosphate | cytoplasm | 3.1.3.27 | g.29667.CDS.305 | -
PGSA161: Phosphatidylglycerol synthase (n-C16:1) | CDP-1,2-dihexadec-9-enoylglycerol + Glycerol 3-phosphate -> CMP + H+ + Phosphatidylglycerophosphate (dihexadec-9-enoyl, n-C16:1) | cytoplasm | 2.7.8.5 | g.29667.CDS.360 or g.29667.CDS.1786 | -
PGPP161: phosphatidylglycerol phosphate phosphatase (n-C16:1) | H2O + Phosphatidylglycerophosphate (dihexadec-9-enoyl, n-C16:1) -> Phosphatidylglycerol (dihexadec-9-enoyl, n-C16:1) + phosphate | cytoplasm | 3.1.3.27 | g.29667.CDS.305 | -
PGSA180: Phosphatidylglycerol synthase (n-C18:0) | CDP-1,2-dioctadecanoylglycerol + Glycerol 3-phosphate -> CMP + H+ + Phosphatidylglycerophosphate (dioctadecanoyl, n-C18:0) | cytoplasm | 2.7.8.5 | g.29667.CDS.360 or g.29667.CDS.1786 | -
PGPP180: phosphatidylglycerol phosphate phosphatase (n-C18:0) | H2O + Phosphatidylglycerophosphate (dioctadecanoyl, n-C18:0) -> Phosphatidylglycerol (dioctadecanoyl, n-C18:0) + phosphate | cytoplasm | 3.1.3.27 | g.29667.CDS.305 | -
PGSA181: Phosphatidylglycerol synthase (n-C18:1) | CDP-1,2-dioctadec-11-enoylglycerol + Glycerol 3-phosphate -> CMP + H+ + Phosphatidylglycerophosphate (dioctadec-11-enoyl, n-C18:1) | cytoplasm | 2.7.8.5 | g.29667.CDS.1786 or g.29667.CDS.360 | -
PGPP181: phosphatidylglycerol phosphate phosphatase (n-C18:1) | H2O + Phosphatidylglycerophosphate (dioctadec-11-enoyl, n-C18:1) -> Phosphatidylglycerol (dioctadec-11-enoyl, n-C18:1) + phosphate | cytoplasm | 3.1.3.27 | g.29667.CDS.305 | -
PGSAAI15: anteisopentadecanoyl-CDPdiacylglycerolsn-glycerol-3-phosphate 3-phosphatidyltransferase | CDP-1,2-dianteisopentadecanoylglycerol (12-methyl-tetradecanoyl, anteiso-C15) + Glycerol 3-phosphate -> CMP + H+ + Phosphatidylglycerophosphate (12-methyl-tetradecanoyl, anteiso-C15) | cytoplasm | 2.7.8.5 | g.29667.CDS.360 or g.29667.CDS.1786 | -
PGPPAI15: anteisopentadecanoyl-Phosphatidylglycerophosphate phosphohydrolase | H2O + Phosphatidylglycerophosphate (12-methyl-tetradecanoyl, anteiso-C15) -> Phosphatidylglycerol (12-methyl-tetradecanoyl, anteiso-C15) + phosphate | cytoplasm | 3.1.3.27 | g.29667.CDS.305 | -
PGSAI14: isotetradecanoyl-CDPdiacylglycerolsn-glycerol-3-phosphate 3-phosphatidyltransferase | CDP-1,2-diisotetradecanoylglycerol (12-methyl-tridecanoyl, iso-C14) + Glycerol 3-phosphate -> CMP + H+ + Phosphatidylglycerophosphate (12-methyltridecanoyl, iso-C14) | cytoplasm | 2.7.8.5 | g.29667.CDS.1786 or g.29667.CDS.360 | -
PGPPI14: isotetradecanoyl-Phosphatidylglycerophosphate phosphohydrolase | H2O + Phosphatidylglycerophosphate (12-methyltridecanoyl, iso-C14) -> Phosphatidylglycerol (12-methyltridecanoyl, iso-C14) + phosphate | cytoplasm | 3.1.3.27 | g.29667.CDS.305 | -
PGSAI15: isopentadecanoyl-CDPdiacylglycerolsn-glycerol-3-phosphate 3-phosphatidyltransferase | CDP-1,2-diisopentadecanoylglycerol (13-methyl-tetradecanoyl, iso-C15) + Glycerol 3-phosphate -> CMP + H+ + Phosphatidylglycerophosphate (13-methyltetradecanoyl, iso-C15) | cytoplasm | 2.7.8.5 | g.29667.CDS.1786 or g.29667.CDS.360 | -
PGPPI15: isopentadecanoyl-Phosphatidylglycerophosphate phosphohydrolase | H2O + Phosphatidylglycerophosphate (13-methyltetradecanoyl, iso-C15) -> Phosphatidylglycerol (13-methyltetradecanoyl, iso-C15) + phosphate | cytoplasm | 3.1.3.27 | g.29667.CDS.305 | -
PGSAI16: isohexadecanoyl-CDPdiacylglycerolsn-glycerol-3-phosphate 3-phosphatidyltransferase | CDP-1,2-diisohexadecanoylglycerol (14-methyl-pentadecanoyl, iso-C16) + Glycerol 3-phosphate -> CMP + H+ + Phosphatidylglycerophosphate (14-methylpentadecanoyl, iso-C16) | cytoplasm | 2.7.8.5 | g.29667.CDS.360 or g.29667.CDS.1786 | -
PGPPI16: isohexadecanoyl-Phosphatidylglycerophosphate phosphohydrolase | H2O + Phosphatidylglycerophosphate (14-methylpentadecanoyl, iso-C16) -> Phosphatidylglycerol (14-methylpentadecanoyl, iso-C16) + phosphate | cytoplasm | 3.1.3.27 | g.29667.CDS.305 | -
PSSA140: Phosphatidylserine syntase (n-C14:0) | CDP-1,2-ditetradecanoylglycerol + L-serine -> CMP + H+ + phosphatidylserine (ditetradecanoyl, n-C14:0) | cytoplasm | 2.7.8.8 | g.29667.CDS.991 | -
PSD140: Phosphatidylserine decarboxylase (n-C14:0) | H+ + phosphatidylserine (ditetradecanoyl, n-C14:0) -> CO2 + phosphatidylethanolamine (ditetradecanoyl, n-C14:0) | cytoplasm | 4.1.1.65 | g.29667.CDS.1846 | -
ACOAAGPAT180: stearoyl-1-acylglycerol-3-phosphate O-acyltransferase | 1-octadecanoyl-sn-glycerol 3-phosphate + Stearoyl-CoA (n-C18:0CoA) -> CoA + 1,2-dioctadecanoyl-sn-glycerol 3-phosphate | cytoplasm | 2.3.1.51 | g.29667.CDS.1462 | -
DASYN180: CDP-diacylglycerol synthetase (n-C18:0) | CTP + H+ + 1,2-dioctadecanoyl-sn-glycerol 3-phosphate -> CDP-1,2-dioctadecanoylglycerol + Diphosphate | cytoplasm | 2.7.7.41 | g.29667.CDS.998 | -
PSSA180: Phosphatidylserine syntase (n-C18:0) | CDP-1,2-dioctadecanoylglycerol + L-serine -> CMP + H+ + phosphatidylserine (dioctadecanoyl, n-C18:0) | cytoplasm | 2.7.8.8 | g.29667.CDS.991 | -
PSD180: Phosphatidylserine decarboxylase (n-C18:0) | H+ + phosphatidylserine (dioctadecanoyl, n-C18:0) -> CO2 + phosphatidylethanolamine (dioctadecanoyl, n-C18:0) | cytoplasm | 4.1.1.65 | g.29667.CDS.1846 | -
ACOAAGPAT160: palmitoyl-1-acylglycerol-3-phosphate O-acyltransferase | 1-hexadecanoyl-sn-glycerol 3-phosphate + Palmitoyl-CoA (n-C16:0CoA) -> CoA + 1,2-dihexadecanoyl-sn-glycerol 3-phosphate | cytoplasm | 2.3.1.51 | g.29667.CDS.1462 | -
DASYN160: CDP-diacylglycerol synthetase (n-C16:0) | CTP + H+ + 1,2-dihexadecanoyl-sn-glycerol 3-phosphate -> CDP-1,2-dihexadecanoylglycerol + Diphosphate | cytoplasm | 2.7.7.41 | g.29667.CDS.998 | -
PSSA160: Phosphatidylserine syntase (n-C16:0) | CDP-1,2-dihexadecanoylglycerol + L-serine -> CMP + H+ + phosphatidylserine (dihexadecanoyl, n-C16:0) | cytoplasm | 2.7.8.8 | g.29667.CDS.991 | -
PSD160: Phosphatidylserine decarboxylase (n-C16:0) | H+ + phosphatidylserine (dihexadecanoyl, n-C16:0) -> CO2 + phosphatidylethanolamine (dihexadecanoyl, n-C16:0) | cytoplasm | 4.1.1.65 | g.29667.CDS.1846 | -
ACOAAGPATI14: isotetradecanoyl-1-acylglycerol-3-phosphate O-acyltransferase | 1-isotetradecanoyl-sn-glycerol 3-phosphate (12-methyl-tridecanoyl, iso-C14) + fa1coa,Iso-C14:0 CoA Isotetradecanoyl-CoA -> CoA + H+ + 1,2-diisotetradecanoyl-sn-glycerol 3-phosphate (12-methyl-tridecanoyl, iso-C14) | cytoplasm | 2.3.1.51 | g.29667.CDS.1462 | -
DASYNI14: isotetradecanoyl-phosphatidate cytidylyltransferase | CTP + H+ + 1,2-diisotetradecanoyl-sn-glycerol 3-phosphate (12-methyl-tridecanoyl, iso-C14) -> CDP-1,2-diisotetradecanoylglycerol (12-methyl-tridecanoyl, iso-C14) + Diphosphate | cytoplasm | 2.7.7.41 | g.29667.CDS.998 | -
PSSAI14: isotetradecanoyl-CDPdiacylglycerol-serine O-phosphatidyltransferase | CDP-1,2-diisotetradecanoylglycerol (12-methyl-tridecanoyl, iso-C14) + L-serine -> CMP + H+ + Phosphatidylserine (12-methyl-tridecanoyl, iso-C14) | cytoplasm | 2.7.8.8 | g.29667.CDS.991 | -
PSDI14: isotetradecanoyl-phosphatidylserine decarboxylase | H+ + Phosphatidylserine (12-methyl-tridecanoyl, iso-C14) -> CO2 + Phosphatidylethanolamine (12-methyl-tridecanoyl, iso-C14) | cytoplasm | 4.1.1.65 | g.29667.CDS.1846 | -
ACOAAGPATI15: isopentadecanoyl-1-acylglycerol-3-phosphate O-acyltransferase | 1-isopentadecanoyl-sn-glycerol 3-phosphate (13-methyl-tetradecanoyl, iso-C15) + fa3coa,Iso-C15:0 CoA Isopentadecanoyl-CoA -> CoA + H+ + 1,2-diisopentadecanoyl-sn-glycerol 3-phosphate (13-methyl-tetradecanoyl, iso-C15) | cytoplasm | 2.3.1.51 | g.29667.CDS.1462 | -
DASYNI15: isopentadecanoyl-phosphatidate cytidylyltransferase | CTP + H+ + 1,2-diisopentadecanoyl-sn-glycerol 3-phosphate (13-methyl-tetradecanoyl, iso-C15) -> CDP-1,2-diisopentadecanoylglycerol (13-methyl-tetradecanoyl, iso-C15) + Diphosphate | cytoplasm | 2.7.7.41 | g.29667.CDS.998 | -
PSSAI15: isopentadecanoyl-CDPdiacylglycerol-serine O-phosphatidyltransferase | CDP-1,2-diisopentadecanoylglycerol (13-methyl-tetradecanoyl, iso-C15) + L-serine -> CMP + H+ + Phosphatidylserine (13-methyl-tetradecanoyl, iso-C15) | cytoplasm | 2.7.8.8 | g.29667.CDS.991 | -
PSDI15: isopentadecanoyl-phosphatidylserine decarboxylase | H+ + Phosphatidylserine (13-methyl-tetradecanoyl, iso-C15) -> CO2 + Phosphatidylethanolamine (13-methyl-tetradecanoyl, iso-C15) | cytoplasm | 4.1.1.65 | g.29667.CDS.1846 | -
ACOAAGPATI16: isohexadecanoyl-1-acylglycerol-3-phosphate O-acyltransferase | 1-isohexadecanoyl-sn-glycerol 3-phosphate (14-methyl-pentadecanoyl, iso-C16) + fa6coa,Iso-C16:0 CoA Isohexadecanoyl-CoA -> CoA + H+ + 1,2-diisohexadecanoyl-sn-glycerol 3-phosphate (14-methyl-pentadecanoyl, iso-C16) | cytoplasm | 2.3.1.51 | g.29667.CDS.1462 | -
DASYNI16: isohexadecanoyl-phosphatidate cytidylyltransferase | CTP + H+ + 1,2-diisohexadecanoyl-sn-glycerol 3-phosphate (14-methyl-pentadecanoyl, iso-C16) -> CDP-1,2-diisohexadecanoylglycerol (14-methyl-pentadecanoyl, iso-C16) + Diphosphate | cytoplasm | 2.7.7.41 | g.29667.CDS.998 | -
PSSAI16: isohexadecanoyl-CDPdiacylglycerol-serine O-phosphatidyltransferase | CDP-1,2-diisohexadecanoylglycerol (14-methyl-pentadecanoyl, iso-C16) + L-serine -> CMP + H+ + Phosphatidylserine (14-methyl-pentadecanoyl, iso-C16) | cytoplasm | 2.7.8.8 | g.29667.CDS.991 | -
PSDI16: isohexadecanoyl-phosphatidylserine decarboxylase | H+ + Phosphatidylserine (14-methyl-pentadecanoyl, iso-C16) -> CO2 + Phosphatidylethanolamine (14-methyl-pentadecanoyl, iso-C16) | cytoplasm | 4.1.1.65 | g.29667.CDS.1846 | -
ACOAAGPATAI15: anteisopentadecanoyl-1-acylglycerol-3-phosphate O-acyltransferase | 1-anteisopentadecanoyl-sn-glycerol 3-phosphate (12-methyl-tetradecanoyl, anteiso-C15) + fa4coa,Anteiso-C15:0 CoA Anteisopentadecanoyl-CoA -> CoA + H+ + 1,2-dianteisopentadecanoyl-sn-glycerol 3-phosphate (12-methyl-tetradecanoyl, anteiso-C15) | cytoplasm | 2.3.1.51 | g.29667.CDS.1462 | -
DASYNAI15: anteisopentadecanoyl-phosphatidate cytidylyltransferase | CTP + H+ + 1,2-dianteisopentadecanoyl-sn-glycerol 3-phosphate (12-methyl-tetradecanoyl, anteiso-C15) -> CDP-1,2-dianteisopentadecanoylglycerol (12-methyl-tetradecanoyl, anteiso-C15) + Diphosphate | cytoplasm | 2.7.7.41 | g.29667.CDS.998 | -
PSSAAI15: anteisopentadecanoyl-CDPdiacylglycerol-serine O-phosphatidyltransferase | CDP-1,2-dianteisopentadecanoylglycerol (12-methyl-tetradecanoyl, anteiso-C15) + L-serine -> CMP + H+ + Phosphatidylserine (12-methyl-tetradecanoyl, anteiso-C15) | cytoplasm | 2.7.8.8 | g.29667.CDS.991 | -
PSDAI15: anteisopentadecanoyl-phosphatidylserine decarboxylase | H+ + Phosphatidylserine (12-methyl-tetradecanoyl, anteiso-C15) -> CO2 + Phosphatidylethanolamine (12-methyl-tetradecanoyl, anteiso-C15) | cytoplasm | 4.1.1.65 | g.29667.CDS.1846 | -
DASYN120: CDP-diacylglycerol synthetase (n-C12:0) | CTP + H+ + 1,2-didodecanoyl-sn-glycerol 3-phosphate -> CDP-1,2-didodecanoylglycerol + Diphosphate | cytoplasm | 2.7.7.41 | g.29667.CDS.998 | -
PSSA120: Phosphatidylserine syntase (n-C12:0) | CDP-1,2-didodecanoylglycerol + L-serine -> CMP + H+ + phosphatidylserine (didodecanoyl, n-C12:0) | cytoplasm | 2.7.8.8 | g.29667.CDS.991 | -
PSD120: Phosphatidylserine decarboxylase (n-C12:0) | H+ + phosphatidylserine (didodecanoyl, n-C12:0) -> CO2 + phosphatidylethanolamine (didodecanoyl, n-C12:0) | cytoplasm | 4.1.1.65 | g.29667.CDS.1846 | -
AGPAT140: 1-tetradecanoyl-sn-glycerol 3-phosphate O-acyltransferase (n-C14:0) | 1-tetradecanoyl-sn-glycerol 3-phosphate + Myristoyl-ACP (n-C14:0ACP) -> acyl carrier protein + 1,2-ditetradecanoyl-sn-glycerol 3-phosphate | cytoplasm | 2.3.1.51 | g.29667.CDS.1462 | -
AGPAT141: 1-tetradec-7-enoyl-sn-glycerol 3-phosphate O-acyltransferase (n-C14:1) | 1-tetradec-7-enoyl-sn-glycerol 3-phosphate + cis-tetradec-7-enoyl-[acyl-carrier protein] (n-C14:1) -> acyl carrier protein + 1,2-ditetradec-7-enoyl-sn-glycerol 3-phosphate | cytoplasm | 2.3.1.51 | g.29667.CDS.1462 | -
DASYN141: CDP-diacylglycerol synthetase (n-C14:1) | CTP + H+ + 1,2-ditetradec-7-enoyl-sn-glycerol 3-phosphate -> CDP-1,2-ditetradec-7-enoylglycerol + Diphosphate | cytoplasm | 2.7.7.41 | g.29667.CDS.998 | -
PSSA141: Phosphatidylserine syntase (n-C14:1) | CDP-1,2-ditetradec-7-enoylglycerol + L-serine -> CMP + H+ + phosphatidylserine (ditetradec-7-enoyl, n-C14:1) | cytoplasm | 2.7.8.8 | g.29667.CDS.991 | -
PSD141: Phosphatidylserine decarboxylase (n-C14:1) | H+ + phosphatidylserine (ditetradec-7-enoyl, n-C14:1) -> CO2 + phosphatidylethanolamine (ditetradec-7-enoyl, n-C14:1) | cytoplasm | 4.1.1.65 | g.29667.CDS.1846 | -
AGPAT160: 1-hexadecanoyl-sn-glycerol 3-phosphate O-acyltransferase (n-C16:0) | 1-hexadecanoyl-sn-glycerol 3-phosphate + Palmitoyl-ACP (n-C16:0ACP) -> acyl carrier protein + 1,2-dihexadecanoyl-sn-glycerol 3-phosphate | cytoplasm | 2.3.1.51 | g.29667.CDS.1462 | -
AGPAT161: 1-hexadec-7-enoyl-sn-glycerol 3-phosphate O-acyltransferase (n-C16:1) | 1-hexadec-9-enoyl-sn-glycerol 3-phosphate + cis-hexadec-9-enoyl-[acyl-carrier protein] (n-C16:1) -> acyl carrier protein + 1,2-dihexadec-9-enoyl-sn-glycerol 3-phosphate | cytoplasm | 2.3.1.51 | g.29667.CDS.1462 | -
DASYN161: CDP-diacylglycerol synthetase (n-C16:1) | CTP + H+ + 1,2-dihexadec-9-enoyl-sn-glycerol 3-phosphate -> CDP-1,2-dihexadec-9-enoylglycerol + Diphosphate | cytoplasm | 2.7.7.41 | g.29667.CDS.998 | -
PSSA161: Phosphatidylserine syntase (n-C16:1) | CDP-1,2-dihexadec-9-enoylglycerol + L-serine -> CMP + H+ + phosphatidylserine (dihexadec-9-enoyl, n-C16:1) | cytoplasm | 2.7.8.8 | g.29667.CDS.991 | -
PSD161: Phosphatidylserine decarboxylase (n-C16:1) | H+ + phosphatidylserine (dihexadec-9-enoyl, n-C16:1) -> CO2 + phosphatidylethanolamine (dihexadec-9enoyl, n-C16:1) | cytoplasm | 4.1.1.65 | g.29667.CDS.1846 | -
AGPAT180: 1-octadecanoyl-sn-glycerol 3-phosphate O-acyltransferase (n-C18:0) | 1-octadecanoyl-sn-glycerol 3-phosphate + Octadecanoyl-ACP (n-C18:0ACP) -> acyl carrier protein + 1,2-dioctadecanoyl-sn-glycerol 3-phosphate | cytoplasm | 2.3.1.51 | g.29667.CDS.1462 | -
AGPAT181: 1-octadec-7-enoyl-sn-glycerol 3-phosphate O-acyltransferase (n-C18:1) | 1-octadec-11-enoyl-sn-glycerol 3-phosphate + cis-octadec-11-enoyl-[acyl-carrier protein] (n-C18:1) -> acyl carrier protein + 1,2-dioctadec-11-enoyl-sn-glycerol 3-phosphate | cytoplasm | 2.3.1.51 | g.29667.CDS.1462 | -
DASYN181: CDP-diacylglycerol synthetase (n-C18:1) | CTP + H+ + 1,2-dioctadec-11-enoyl-sn-glycerol 3-phosphate -> CDP-1,2-dioctadec-11-enoylglycerol + Diphosphate | cytoplasm | 2.7.7.41 | g.29667.CDS.998 | -
PSSA181: Phosphatidylserine syntase (n-C18:1) | CDP-1,2-dioctadec-11-enoylglycerol + L-serine -> CMP + H+ + phosphatidylserine (dioctadec-11-enoyl, n-C18:1) | cytoplasm | 2.7.8.8 | g.29667.CDS.991 | -
PSD181: Phosphatidylserine decarboxylase (n-C18:1) | H+ + phosphatidylserine (dioctadec-11-enoyl, n-C18:1) -> CO2 + phosphatidylethanolamine (dioctadec-11-enoyl, n-C18:1) | cytoplasm | 4.1.1.65 | g.29667.CDS.1846 | -
PETHCT: Phosphoethanolamine Cytidyltransferase | CTP + O-phosphonatoethanaminium(1-) + H+ -> CDP-ethanolamine(1-) + Diphosphate | cytoplasm | 2.7.7.14 | g.29667.CDS.764 | -

Genes: g.29667.CDS.274, g.29667.CDS.1462, g.29667.CDS.1346, g.29667.CDS.247, g.29667.CDS.1461, g.29667.CDS.689, g.29667.CDS.998, g.29667.CDS.187, g.29667.CDS.1902, g.29667.CDS.764, g.29667.CDS.305, g.29667.CDS.1786, g.29667.CDS.360, g.29667.CDS.1846, g.29667.CDS.991